DUMP biosynthesis in Psychroflexus salarius

Class: Pyrimidine metabolism. Proteins placed by automatic annotation (unreviewed entries).

Sub-pathway: dUMP from dCTP (dUTP route)
Step 2 of 2: dUTP diphosphatase (EC 3.6.1.23). Genes: dut (SAMN05444278_104118, A0A1M4VLW0)
  dUTP + H2O = dUMP + diphosphate + H(+) [RHEA:10248]
